A pathway in Bos taurus.

Steps of the pathway (the order is not curated; it follows the arrows of the diagram):
1. PIK3CA -> AKT1 (inhibited by PTEN)
2. EGFR -> (AKT1, AKT2, AKT3)
3. (AKT1, AKT2, AKT3) -> RIOK1:RIOK2 complex
4. (AKT1, AKT2, AKT3) -| FOXO3
5. RIOK1:RIOK2 complex -> MTOR:RICTOR:MLST8:MAPKAP1 complex
6. RIOK1:RIOK2 complex -> RPL11
7. RIOK1:RIOK2 complex -> Tumorigenesis
8. MTOR:RICTOR:MLST8:MAPKAP1 complex -> AKT1
9. RPL11 -> TP53
10. TP53 -> [Apoptosis]
11. FOXO3 -| Chemosensitivity ([Cell Cycle Arrest], [Apoptosis])

Gene products (15): PTEN, RIOK1, PIK3CA, AKT1, RPL11, FOXO3, RIOK2, EGFR, MTOR, TP53, AKT2, AKT3, RICTOR, MLST8, MAPKAP1

Pathway name: RIOK1 and RIOK2 in EGFR- and PI3K-mediated tumorigenesis
Organism: Bos taurus. WikiPathways WP3873.
This pathway was inferred from Homo sapiens pathway WP3873.gpml (WP3873_r127936) with a 93.0% conversion rate.
Classified as: glioblastoma; cancer; altered stress response pathway; altered phosphatidylinositol 3-kinase-Akt signaling pathway; cancer pathway

This pathway is based on figure 7 from Read et al. When over-expressed the RIOK1 and RIOK2 proteins signal downstream of Akt to induce tumorigensis. RIOK2 also regulates signaling upstream of AKT through stimulation of the mTORC2 complex (indicated by red interactions). In the absence of RIOK1 and RIOK2 (indicated by blue interactions) the p53-dependent ribosomal stress checkpoint via RPL1 is induced.

Linked pathways: Cell Cycle Arrest; Apoptosis
Diagram labels: L11 Ribosomal Stress Response
Notes on components:
- AKT1: AKT Not Specified
- AKT2: AKT Not Specified
- AKT3: AKT Not Specified
References:
- Read RD et al. (2013) A kinome-wide RNAi screen in Drosophila Glia reveals that the RIO kinases mediate cell proliferation and survival through TORC2-Akt signaling in glioblastoma. PLoS Genet. PMID 23459592